Organism: Agathobacter ruminis. Proteins placed by automatic annotation (unreviewed entries).

Member: preQ1 synthase (EC 1.7.1.13). Genes: queF (CSX02_08455, A0A2G3E2A6)
  7-aminomethyl-7-carbaguanine + 2 NADP(+) = 7-cyano-7-carbaguanine + 2 NADPH + 3 H(+) [RHEA:13409]
Member: tRNA-guanosine(34) preQ1 transglycosylase (EC 2.4.2.29). Genes: tgt (CSX02_01150, A0A2G3E688)
  7-aminomethyl-7-carbaguanine + guanosine(34) in tRNA = 7-aminomethyl-7-carbaguanosine(34) in tRNA + guanine [RHEA:24104]
Member: S-adenosylmethionine:tRNA ribosyltransferase-isomerase (EC 2.4.99.17). Genes: queA (CSX02_02165, A0A2G3E5J0)
  7-aminomethyl-7-carbaguanosine(34) in tRNA + S-adenosyl-L-methionine = epoxyqueuosine(34) in tRNA + adenine + L-methionine + 2 H(+) [RHEA:32155]
Member: epoxyqueuosine reductase (EC 1.17.99.6). Genes: queH (CSX02_06170, A0A2G3E3C7)
  epoxyqueuosine(34) in tRNA + AH2 = queuosine(34) in tRNA + A + H2O [RHEA:32159]

Pathway: tRNA-queuosine biosynthesis (trna modification) in Agathobacter ruminis.
